Fatty acids biosynthesis in Athalassotoga saccharophila NAS-01

Genome GCF_009936215.1 (Thermotogota); 9 of 15 orthologous groups present.

- AccB, Biotin carboxyl carrier protein (COG0511): ATHSA_RS05480 (WP_161848130.1, 135 aa)
- FabD, Malonyl CoA-acyl carrier protein transacylase (COG0331; EC 2.3.1.39): ATHSA_RS08270 (WP_161848987.1, 311 aa)
- FabH, 3-oxoacyl-[acyl-carrier-protein] synthase III (COG0332; EC 2.3.1.41;EC 2.3.1.180): ATHSA_RS04965 (WP_197739106.1, 334 aa), ATHSA_RS08260 (WP_161848630.1, 304 aa)
- FabG, 3-oxoacyl-[acyl-carrier-protein] reductase (COG1028; EC 1.1.1.100): ATHSA_RS00775 (WP_161847293.1, 276 aa), ATHSA_RS01950 (WP_161847507.1, 259 aa), ATHSA_RS04980 (WP_161848038.1, 243 aa), ATHSA_RS06380 (WP_161848291.1, 243 aa), ATHSA_RS07225 (WP_161848437.1, 243 aa), ATHSA_RS08235 (WP_161848625.1, 257 aa)
- FabA, 3-hydroxymyristoyl/3-hydroxydecanoyl-[acyl carrier protein] dehydratase (COG0764; EC 4.2.1.59): ATHSA_RS08255 (WP_161848629.1, 133 aa)
- FabB, 3-oxoacyl-[acyl-carrier-protein] synthase (COG0304; EC 2.3.1.41): ATHSA_RS08245 (WP_161848627.1, 409 aa)
- PaaJ, Acetyl-CoA acetyltransferase (COG0183; EC 2.3.1.9): ATHSA_RS04985 (WP_161848039.1, 399 aa)
- CaiD, Enoyl-CoA hydratase/carnithine racemase (COG1024; EC 4.2.1.17;EC 4.2.1.149): ATHSA_RS06310 (WP_161848277.1, 256 aa)
- AcpP, Acyl carrier protein (COG0236): ATHSA_RS03860 (WP_161847841.1, 77 aa), ATHSA_RS08275 (WP_161848632.1, 82 aa)
Not found in this genome: AccA (COG0825), AccC (COG0439), AccD (COG0777), FabI (COG0623), FadB (COG1250), CaiA (COG1960)
